Photobacterium_phosphoreum_S22_bc18__testmultiplegenomes.RAST.fbamodel (TheMEMOLab/SalmonMicrobialGenomeAtlas_SMGA): Peptidoglycan biosynthesis
Organism: Photobacterium phosphoreum
7 reactions and 5 genes.
The model file names no subsystems; reactions are grouped by the subsystem or pathway that their identifiers have in BiGG, VMH, KEGG or MetaCyc, so a group may be only a fragment of its pathway.

reaction | equation | compartment | EC | gene rule | PMID
rxn03141_c0: UDP-N-acetylmuramoyl-L-alanyl-D-glutamyl-L-lysine:alanyl-D-alanine | ATP + Ala-Ala + UDP-N-acetylmuramoyl-L-alanyl-gamma-D-glutamyl-L-lysine => ADP + Phosphate + H+ + UDPMurAc(oyl-L-Ala-D-gamma-Glu-L-Lys-D-Ala-D-Ala) | cytosol_0 | 6.3.2.10 | Photobacterium_phosphoreum_S22_bc18__testmultiplegenomes.RAST.CDS.2226 | -
rxn03903_c0: UDPMurAcoyl L Ala D gamma Glu L Lys D Ala D Ala undecaprenyl phosphate phospho N acetylmuramoyl pentapeptide transferase | Undecaprenylphosphate + UDPMurAc(oyl-L-Ala-D-gamma-Glu-L-Lys-D-Ala-D-Ala) <=> UMP + MurAc(oyl-L-Ala-D-gamma-Glu-L-Lys-D-Ala-D-Ala)-diphospho- undecaprenol | cytosol_0 | 2.7.8.13 | Photobacterium_phosphoreum_S22_bc18__testmultiplegenomes.RAST.CDS.2225 | -
rxn03904_c0: UDP N acetylmuramoyl L alanyl gamma D glutamyl meso 2 6 diaminopimeloyl D alanyl D alanine undecaprenyl phosphate phospho N acetylmuramoyl pentapeptide transferase | Undecaprenylphosphate + UDP-N-acetylmuramoyl-L-alanyl-D-glutamyl-6-carboxy-L-lysyl-D-alanyl- D-alanine <=> UMP + Undecaprenyl-diphospho-N-acetylmuramoyl-L-alanyl-D-glutamyl-meso-2-6-diaminopimeloyl-D-alanyl-D-alanine | cytosol_0 | 2.7.8.13 | Photobacterium_phosphoreum_S22_bc18__testmultiplegenomes.RAST.CDS.2225 | -
rxn03408_c0: UDP N acetyl D glucosamine undecaprenyl diphospho N acetylmuramoyl L alanyl gamma D glutamyl meso 2 6 diaminopimeloyl D alanyl D alanine 4 beta N acetylglucosaminlytransferase | UDP-N-acetylglucosamine + Undecaprenyl-diphospho-N-acetylmuramoyl-L-alanyl-D-glutamyl-meso-2-6-diaminopimeloyl-D-alanyl-D-alanine <=> UDP + Undecaprenyl-diphospho-N-acetylmuramoyl--N-acetylglucosamine-L-ala-D-glu-meso-2-6-diaminopimeloyl-D-ala-D-ala | cytosol_0 | 2.4.1.227 | Photobacterium_phosphoreum_S22_bc18__testmultiplegenomes.RAST.CDS.2222 | -
rxn03933_c0: UDP N acetyl D glucosamine N acetyl alpha D muramyloyl L Ala gamma D Glu L Lys D Ala D Ala diphosphoundecaprenol 4 beta N acetylglucosaminlytransferase | UDP-N-acetylglucosamine + MurAc(oyl-L-Ala-D-gamma-Glu-L-Lys-D-Ala-D-Ala)-diphospho- undecaprenol <=> UDP + Undecaprenyl-diphospho-N-acetylmuramoyl-(N-acetylglucosamine)-L-alanyl-gamma-D-glutamyl-L-lysyl-D-alanyl-D-alanine | cytosol_0 | 2.4.1.227 | Photobacterium_phosphoreum_S22_bc18__testmultiplegenomes.RAST.CDS.2222 | -
rxn03407_c0: Undecaprenyl diphospho N acetylmuramoyl N acetylglucosamine L alanyl gamma D glutamyl L lysyl D alanyl D alanine ammonia ligase ADP forming | ATP + NH3 + Undecaprenyl-diphospho-N-acetylmuramoyl-(N-acetylglucosamine)-L-alanyl-gamma-D-glutamyl-L-lysyl-D-alanyl-D-alanine => ADP + Phosphate + H+ + Undecaprenyl-diphospho-N-acetylmuramoyl-(N-acetylglucosamine)-L-alanyl-D-isoglutaminyl-L-lysyl-D-alanyl-D-alanine | cytosol_0 | 6.3.5.- | Photobacterium_phosphoreum_S22_bc18__testmultiplegenomes.RAST.CDS.2704 | -
rxn03901_c0: Undecaprenyl-diphosphate phosphohydrolase | H2O + Bactoprenyl diphosphate => Phosphate + 2 H+ + Undecaprenylphosphate | cytosol_0 | 3.6.1.27 | Photobacterium_phosphoreum_S22_bc18__testmultiplegenomes.RAST.CDS.2959 | -